Organism: Alkalitalea saponilacus. Proteins placed by automatic annotation (unreviewed entries).

Sub-pathway: 2-amino-4-hydroxy-6-hydroxymethyl-7,8-dihydropteridine diphosphate from 7,8-dihydroneopterin triphosphate
Step 3 of 4: dihydroneopterin aldolase (EC 4.1.2.25). Genes: SAMN03080601_01664 (A0A1T5FRK6)
  7,8-dihydroneopterin = 6-hydroxymethyl-7,8-dihydropterin + glycolaldehyde [RHEA:10540]

Sub-pathway: 5,6,7,8-tetrahydrofolate from 7,8-dihydrofolate
Step 1 of 1: dihydrofolate reductase (EC 1.5.1.3). Genes: SAMN03080601_00044 (A0A1T5A299)
  (6S)-5,6,7,8-tetrahydrofolate + NADP(+) = 7,8-dihydrofolate + NADPH + H(+) [RHEA:15009]

Not placed at a step:
Other members. Genes: SAMN03080601_02391 (A0A1T5HKP2), SAMN03080601_02541 (A0A1T5HNK5)

Pathway: tetrahydrofolate biosynthesis (cofactor biosynthesis) in Alkalitalea saponilacus.
